1,4-dihydroxy-2-naphthoate biosynthesis in Mycobacterium arosiense ATCC BAA-1401 = DSM 45069

Class: Quinol/quinone metabolism. Proteins placed by automatic annotation (unreviewed entries).

Sub-pathway: 1,4-dihydroxy-2-naphthoate from chorismate
Step 2 of 7: 2-succinyl-5-enolpyruvyl-6-hydroxy-3-cyclohexene-1-carboxylic-acid synthase (EC 2.2.1.9). Genes: menD (BST14_04475, A0A1W9ZPS5)
  isochorismate + 2-oxoglutarate + H(+) = 5-enolpyruvoyl-6-hydroxy-2-succinyl-cyclohex-3-ene-1-carboxylate + CO2 [RHEA:25593]
Step 4 of 7: o-succinylbenzoate synthase (EC 4.2.1.113). Genes: menC (BST14_04465, A0A1W9ZPM8)
  (1R,6R)-6-hydroxy-2-succinyl-cyclohexa-2,4-diene-1-carboxylate = 2-succinylbenzoate + H2O [RHEA:10196]
Step 6 of 7: 1,4-dihydroxy-2-naphthoyl-CoA synthase (EC 4.1.3.36). Genes: menB (BST14_04445, A0A1W9ZPX2)
  2-succinylbenzoyl-CoA + H(+) = 1,4-dihydroxy-2-naphthoyl-CoA + H2O [RHEA:26562]
